# Vesicle trafficking > multi-pathway trafficking regulation > target membrane fusion > SNARE membrane fusion complexes > Qc-type SNARE components > Bs14-group component

Organism: Physcomitrium patens
Source: MapMan bin assignment (MapMan store resource 542)

Genes assigned to this bin (3):
- pp3c14_11430v3.1
- pp3c17_7490v3.1
- pp3c1_32820v3.1

Identifier: 22.5.3.1.4.4
Parent bin: Vesicle trafficking > multi-pathway trafficking regulation > target membrane fusion > SNARE membrane fusion complexes > Qc-type SNARE components
